Transport, extracellular in Clostridium baratii 796 15
Subsystem of AGORA2 Clostridium baratii 796 15, a genome-scale metabolic model of Clostridium baratii 796 15, version 2.01. It holds 139 reactions and 132 genes.

reaction | equation | compartment | EC | gene rule | PMID
12DGR180ti: 1,2 diacylglycerol transport (extracellular to cytoplasm, n-C18:0) | 1,2-Diacyl-sn-glycerol (dioctadecanoyl, n-C18:0) [extracellular space] => 1,2-Diacyl-sn-glycerol (dioctadecanoyl, n-C18:0) [cytosol] | several | - | - | -
26DAPt2r: meso-2,6-Diaminoheptanedioate transport via proton symport, reversible | meso-2,6-Diaminoheptanedioate [extracellular space] + H+ [extracellular space] <=> meso-2,6-Diaminoheptanedioate [cytosol] + H+ [cytosol] | several | - | - | -
ACALDt: Acetaldehyde Reversible Transport | Acetaldehyde [extracellular space] <=> Acetaldehyde [cytosol] | several | - | - | -
ACGApts: N-Acetyl-D-glucosamine transport via PEP:Pyr PTS | N-acetyl-D-glucosamine [extracellular space] + Phosphoenolpyruvate [cytosol] => N-acetyl-D-glucosamine 6-phosphate(2-) [cytosol] + Pyruvate [cytosol] | several | 2.7.1.69 | A1M12_RS11410 and A1M12_RS11410 and A1M12_RS04725 and unknown gene | -
ACtr: acetate transporter | Acetate [extracellular space] <=> Acetate [cytosol] | several | - | - | -
ADOCBLabc: Adenosylcobalamin transport via ABC system | Adenosylcobalamin [extracellular space] + ATP [cytosol] + H2O [cytosol] => Adenosylcobalamin [cytosol] + ADP [cytosol] + H+ [cytosol] + phosphate [cytosol] | several | - | A1M12_RS08730 and A1M12_RS08725 and A1M12_RS08735 | -
ALAASPabc: L-alanyl-L-aspartate transport via ABC system | L-alanyl-L-aspartate [extracellular space] + ATP [cytosol] + H2O [cytosol] => ADP [cytosol] + L-alanyl-L-aspartate [cytosol] + H+ [cytosol] + phosphate [cytosol] | several | - | A1M12_RS09465 or A1M12_RS09475 or A1M12_RS09470 or (A1M12_RS05520 or A1M12_RS09460) | -
ALAGLNabc: L-alanyl-L-glutamine transport via ABC system | L-alanyl-L-glutamine [extracellular space] + ATP [cytosol] + H2O [cytosol] => ADP [cytosol] + L-alanyl-L-glutamine [cytosol] + H+ [cytosol] + phosphate [cytosol] | several | - | A1M12_RS09465 or A1M12_RS09475 or A1M12_RS09470 or (A1M12_RS05520 or A1M12_RS09460) | -
ALAGLUabc: L-alanyl-L-glutamate transport via ABC system | L-alanyl-L-glutamate [extracellular space] + ATP [cytosol] + H2O [cytosol] => ADP [cytosol] + L-alanyl-L-glutamate [cytosol] + H+ [cytosol] + phosphate [cytosol] | several | - | A1M12_RS09465 or A1M12_RS09475 or A1M12_RS09470 or (A1M12_RS09460 or A1M12_RS05520) | -
ALAGLYabc: L-alanylglycine transport via ABC system | L-alanylglycine [extracellular space] + ATP [cytosol] + H2O [cytosol] => ADP [cytosol] + L-alanylglycine [cytosol] + H+ [cytosol] + phosphate [cytosol] | several | - | A1M12_RS09465 or A1M12_RS09475 or A1M12_RS09470 or (A1M12_RS05520 or A1M12_RS09460) | -
ALAHISabc: L-alanyl-L-histidine transport via ABC system | L-alanyl-L-histidine [extracellular space] + ATP [cytosol] + H2O [cytosol] => ADP [cytosol] + L-alanyl-L-histidine [cytosol] + H+ [cytosol] + phosphate [cytosol] | several | - | A1M12_RS09465 or A1M12_RS09475 or A1M12_RS09470 or (A1M12_RS09460 or A1M12_RS05520) | -
ALALEUabc: L-alanyl-L-leucine transport via ABC system | L-alanyl-L-leucine [extracellular space] + ATP [cytosol] + H2O [cytosol] => ADP [cytosol] + L-alanyl-L-leucine [cytosol] + H+ [cytosol] + phosphate [cytosol] | several | - | A1M12_RS09465 or A1M12_RS09475 or A1M12_RS09470 or (A1M12_RS05520 or A1M12_RS09460) | -
ALATHRabc: L-alanyl-L-threonine transport via ABC system | L-alanyl-L-threonine [extracellular space] + ATP [cytosol] + H2O [cytosol] => ADP [cytosol] + L-alanyl-L-threonine [cytosol] + H+ [cytosol] + phosphate [cytosol] | several | - | A1M12_RS09465 or A1M12_RS09475 or A1M12_RS09470 or (A1M12_RS09460 or A1M12_RS05520) | -
ALAt4r: Alanine-Sodium symporter | L-alanine [extracellular space] + Sodium [extracellular space] <=> L-alanine [cytosol] + Sodium [cytosol] | several | - | A1M12_RS10070 | -
ARBTpts: arbutin transport via PEP:Pyr PTS | Arbutin [extracellular space] + Phosphoenolpyruvate [cytosol] => Arbutin 6-phosphate [cytosol] + Pyruvate [cytosol] | several | - | (A1M12_RS07095 or A1M12_RS01075) and (A1M12_RS07095 or A1M12_RS01075) and unknown gene and A1M12_RS04725 and (A1M12_RS01075 or A1M12_RS07095) | -
ARBabc: L-arabinose transport via ABC system | L-arabinose [extracellular space] + ATP [cytosol] + H2O [cytosol] => ADP [cytosol] + L-arabinose [cytosol] + H+ [cytosol] + phosphate [cytosol] | several | 3.6.3.17 | (A1M12_RS01515 and A1M12_RS01520 and (A1M12_RS01525 or A1M12_RS10790)) or (A1M12_RS10780 or A1M12_RS06410 or A1M12_RS01510) | -
ASPt2r: L-aspartate reversible transport via proton symport | L-aspartate [extracellular space] + H+ [extracellular space] <=> L-aspartate [cytosol] + H+ [cytosol] | several | - | A1M12_RS03050 | -
BTNabc: Biotin transport via ABC system | ATP [cytosol] + Biotin [extracellular space] + H2O [cytosol] => ADP [cytosol] + Biotin [cytosol] + H+ [cytosol] + phosphate [cytosol] | several | - | A1M12_RS11435 | -
BUTSO3abc: butanesulfonate transport via ABC system | ATP [cytosol] + butanesulfonate [extracellular space] + H2O [cytosol] => ADP [cytosol] + butanesulfonate [cytosol] + H+ [cytosol] + phosphate [cytosol] | several | - | (A1M12_RS01200 or A1M12_RS01445) and unknown genes | -
BUTt2r: Butyrate Transport via Proton Symport, Reversible | Butyrate [extracellular space] + H+ [extracellular space] <=> Butyrate [cytosol] + H+ [cytosol] | several | - | - | -
CADVt: Lysine/Cadaverine antiporter | 1,5-Diaminopentane [cytosol] + H+ [extracellular space] + L-lysine [extracellular space] <=> 1,5-Diaminopentane [extracellular space] + H+ [cytosol] + L-lysine [cytosol] | several | - | A1M12_RS09625 | -
LYSt2r: L-lysine reversible transport via proton symport | H+ [extracellular space] + L-lysine [extracellular space] <=> H+ [cytosol] + L-lysine [cytosol] | several | - | A1M12_RS06645 | -
CAt4i: Calcium transport via proton antiport, irreversible | calcium(2+) [extracellular space] + H+ [cytosol] => calcium(2+) [cytosol] + H+ [extracellular space] | several | - | A1M12_RS02420 | -
CBL1abc: Cob(1)alamin transport via ABC system | ATP [cytosol] + Cob(I)alamin [extracellular space] + H2O [cytosol] => ADP [cytosol] + Cob(I)alamin [cytosol] + H+ [cytosol] + phosphate [cytosol] | several | 3.6.3.33 | A1M12_RS08730 and A1M12_RS08735 and A1M12_RS08725 and unknown gene | -
CBL2abc: Cob(II)alamin transport via ABC system | ATP [cytosol] + Cob(II)alamin [extracellular space] + H2O [cytosol] => ADP [cytosol] + Cob(II)alamin [cytosol] + H+ [cytosol] + phosphate [cytosol] | several | - | A1M12_RS08725 and A1M12_RS08735 and A1M12_RS08730 | -
CD2abc1: cadmium transport out via ABC system | ATP [cytosol] + Cadmium [cytosol] + H2O [cytosol] => ADP [cytosol] + Cadmium [extracellular space] + H+ [cytosol] + phosphate [cytosol] | several | 3.6.3.3, 3.6.3.46 | A1M12_RS03315 or A1M12_RS12300 or A1M12_RS05275 | -
CELBpts: cellobiose transport via PEPPyr PTS | cellobiose [extracellular space] + Phosphoenolpyruvate [cytosol] => 6-Phospho-beta-D-glucosyl-(1,4)-D-glucose [cytosol] + Pyruvate [cytosol] | several | - | ((A1M12_RS12110 or A1M12_RS01000 or A1M12_RS06450 or A1M12_RS01845 or A1M12_RS03105 or A1M12_RS12375 or A1M12_RS13150 or A1M12_RS12830) and (A1M12_RS12810 or A1M12_RS12100 or A1M12_RS03870)) or (A1M12_RS12105 or A1M12_RS12370 or A1M12_RS03875) | -
CGLYabc: L-cysteinylglycine transport via ABC system | ATP [cytosol] + L-cysteinylglycine [extracellular space] + H2O [cytosol] => ADP [cytosol] + L-cysteinylglycine [cytosol] + H+ [cytosol] + phosphate [cytosol] | several | - | A1M12_RS09465 or A1M12_RS09475 or A1M12_RS09470 or (A1M12_RS09460 or A1M12_RS05520) | -
CO2t: CO2 Transporter via Diffusion | CO2 [extracellular space] <=> CO2 [cytosol] | several | - | - | -
COBALTt5: cobalt transport in/out via permease (no H+) | Co2+ [cytosol] <=> Co2+ [extracellular space] | several | - | A1M12_RS10665 | -
CRO4t3: chromate transport out via proton antiport | chromate [cytosol] + H+ [extracellular space] <=> chromate [extracellular space] + H+ [cytosol] | several | - | A1M12_RS04715 or A1M12_RS04720 | -
DRIBabc: Deoxyribose transport via ABC system | ATP [cytosol] + 2-deoxy-D-ribose [extracellular space] + H2O [cytosol] => ADP [cytosol] + 2-deoxy-D-ribose [cytosol] + H+ [cytosol] + phosphate [cytosol] | several | - | A1M12_RS06790 and A1M12_RS06775 and A1M12_RS06785 and A1M12_RS06780 | -
D_LACt2: D-Lactate Transport via Proton Symport | H+ [extracellular space] + D-lactate [extracellular space] <=> H+ [cytosol] + D-lactate [cytosol] | several | - | - | -
ETHAt2: Ethanolamine transport in via proton symport | Ethanolamine [extracellular space] + H+ [extracellular space] => Ethanolamine [cytosol] + H+ [cytosol] | several | - | A1M12_RS03830 | -
ETHSO3abc: ethanesulfonate transport via ABC system | ATP [cytosol] + ethanesulfonate [extracellular space] + H2O [cytosol] => ADP [cytosol] + ethanesulfonate [cytosol] + H+ [cytosol] + phosphate [cytosol] | several | - | (A1M12_RS01200 or A1M12_RS01445) and unknown genes | -
ETOHt2r: ethanol reversible transport via proton symport | Ethanol [extracellular space] + H+ [extracellular space] <=> Ethanol [cytosol] + H+ [cytosol] | several | - | - | -
FE2abc: iron (II) transport via ABC system | ATP [cytosol] + Fe2+ [extracellular space] + H2O [cytosol] => ADP [cytosol] + Fe2+ [cytosol] + H+ [cytosol] + phosphate [cytosol] | several | - | A1M12_RS04235 or A1M12_RS02390 or A1M12_RS01570 | -
FE3abc: iron (III) transport via ABC system | ATP [cytosol] + Fe3+ [extracellular space] + H2O [cytosol] => ADP [cytosol] + Fe3+ [cytosol] + H+ [cytosol] + phosphate [cytosol] | several | 3.6.3.30 | - | -
FECRMabc: Ferrichrome transport via ABC module | ATP [cytosol] + Ferrichrome [extracellular space] + H2O [cytosol] => ADP [cytosol] + Ferrichrome [cytosol] + H+ [cytosol] + phosphate [cytosol] | several | - | A1M12_RS06855 and unknown genes | -
FOLt: Folate Transport via Proton Symport | Folate [extracellular space] + H+ [extracellular space] <=> Folate [cytosol] + H+ [cytosol] | several | - | - | -
FORt2r: formate transport in via proton symport | Formate [extracellular space] + H+ [extracellular space] <=> Formate [cytosol] + H+ [cytosol] | several | - | A1M12_RS09350 | -
FRUpts: D-fructose transport via PEP:Pyr PTS | D-Fructose [extracellular space] + Phosphoenolpyruvate [cytosol] => D-Fructose 1-phosphate [cytosol] + Pyruvate [cytosol] | several | - | A1M12_RS04725 and (A1M12_RS03525 or A1M12_RS11720) and unknown gene and (A1M12_RS03525 or A1M12_RS13520) and (A1M12_RS13520 or A1M12_RS03525) | -
FUMt2: fumarate irreversible transport via symport | Fumarate [extracellular space] + H+ [extracellular space] => Fumarate [cytosol] + H+ [cytosol] | several | - | - | -
GALTpts: Galactitol transport via PEP:Pyr PTS | galactitol [extracellular space] + Phosphoenolpyruvate [cytosol] => Galactitol 1-phosphate [cytosol] + Pyruvate [cytosol] | several | - | unknown genes and A1M12_RS04725 and unknown gene | -
GALabc: D-galactose transport via ABC system | ATP [cytosol] + D-Galactose [extracellular space] + H2O [cytosol] => ADP [cytosol] + D-Galactose [cytosol] + H+ [cytosol] + phosphate [cytosol] | several | 3.6.3.17 | A1M12_RS12925 and (A1M12_RS12960 or A1M12_RS12920) and A1M12_RS12930 | -
GAMpts: D-glucosamine transport via PEP:Pyr PTS | D-Glucosamine [extracellular space] + Phosphoenolpyruvate [cytosol] => D-Glucosamine 6-phosphate [cytosol] + Pyruvate [cytosol] | several | - | unknown gene and A1M12_RS04725 | -
GLCabc: D-glucose transport via ABC system | ATP [cytosol] + D-glucose [extracellular space] + H2O [cytosol] => ADP [cytosol] + D-glucose [cytosol] + H+ [cytosol] + phosphate [cytosol] | several | 3.6.3.17 | (A1M12_RS01520 and (A1M12_RS10790 or A1M12_RS01525) and A1M12_RS01515) or (A1M12_RS01510 or A1M12_RS06410 or A1M12_RS10780) | -
GLCpts: D-glucose transport via PEP:Pyr PTS | D-glucose [extracellular space] + Phosphoenolpyruvate [cytosol] => D-Glucose 6-phosphate [cytosol] + Pyruvate [cytosol] | several | - | ((A1M12_RS01790 or A1M12_RS10480 or A1M12_RS11415) and (A1M12_RS01790 or A1M12_RS10480) and (A1M12_RS10480 or A1M12_RS01790)) or ((A1M12_RS10480 or A1M12_RS01790) and (A1M12_RS01790 or A1M12_RS10480) and (A1M12_RS11415 or A1M12_RS10480 or A1M12_RS01790) and unknown gene and A1M12_RS04725) or (A1M12_RS04485 and A1M12_RS04485) | -
GLUABUTt7: 4-aminobutyrate/glutamate antiport | 4-Aminobutanoate [cytosol] + L-glutamate [extracellular space] <=> 4-Aminobutanoate [extracellular space] + L-glutamate [cytosol] | several | - | A1M12_RS11480 or A1M12_RS11490 | -
GLUt2r: L-glutamate transport via proton symport, reversible | L-glutamate [extracellular space] + H+ [extracellular space] <=> L-glutamate [cytosol] + H+ [cytosol] | several | - | (A1M12_RS12770 or A1M12_RS00435) or A1M12_RS03050 | -
GLYASNabc: Glycyl-L-asparagine transport via ABC system | ATP [cytosol] + Glycyl-L-asparagine [extracellular space] + H2O [cytosol] => ADP [cytosol] + Glycyl-L-asparagine [cytosol] + H+ [cytosol] + phosphate [cytosol] | several | - | A1M12_RS09465 or A1M12_RS09475 or A1M12_RS09470 or (A1M12_RS09460 or A1M12_RS05520) | -
GLYASPabc: Glycyl-L-aspartate transport via ABC system | ATP [cytosol] + Glycyl-L-aspartate [extracellular space] + H2O [cytosol] => ADP [cytosol] + Glycyl-L-aspartate [cytosol] + H+ [cytosol] + phosphate [cytosol] | several | - | A1M12_RS09465 or A1M12_RS09475 or A1M12_RS09470 or (A1M12_RS09460 or A1M12_RS05520) | -
GLYBabc: Glycine betaine transport via ABC system | ATP [cytosol] + glycine betaine [extracellular space] + H2O [cytosol] => ADP [cytosol] + glycine betaine [cytosol] + H+ [cytosol] + phosphate [cytosol] | several | - | A1M12_RS00625 or A1M12_RS00630 | -
GLYC3Pabc: sn-Glycerol 3-phosphate transport via ABC system | ATP [cytosol] + Glycerol 3-phosphate [extracellular space] + H2O [cytosol] => ADP [cytosol] + Glycerol 3-phosphate [cytosol] + H+ [cytosol] + phosphate [cytosol] | several | 3.6.3.20 | A1M12_RS06000 | -
GLYC3Pt: glycerol-3-phosphate transport in via proton symport | Glycerol 3-phosphate [extracellular space] + H+ [extracellular space] <=> Glycerol 3-phosphate [cytosol] + H+ [cytosol] | several | - | A1M12_RS11030 | -
GLYCYSabc: Gly-Cys ABC transporter | ATP [cytosol] + Gly-Cys [extracellular space] + H2O [cytosol] => ADP [cytosol] + Gly-Cys [cytosol] + H+ [cytosol] + phosphate [cytosol] | several | - | A1M12_RS09465 or A1M12_RS09475 or A1M12_RS09470 or (A1M12_RS09460 or A1M12_RS05520) | -
GLYCt: Glycerol Transport via Channel | Glycerol [cytosol] <=> Glycerol [extracellular space] | several | - | A1M12_RS14580 or A1M12_RS00925 | -
GLYGLNabc: Glycyl-L-glutamine transport via ABC system | ATP [cytosol] + Glycyl-L-glutamine [extracellular space] + H2O [cytosol] => ADP [cytosol] + Glycyl-L-glutamine [cytosol] + H+ [cytosol] + phosphate [cytosol] | several | - | A1M12_RS09465 or A1M12_RS09475 or A1M12_RS09470 or (A1M12_RS09460 or A1M12_RS05520) | -
GLYGLUabc: Glycyl-L-glutamate transport via ABC system | ATP [cytosol] + Glycyl-L-glutamate [extracellular space] + H2O [cytosol] => ADP [cytosol] + Glycyl-L-glutamate [cytosol] + H+ [cytosol] + phosphate [cytosol] | several | - | A1M12_RS09465 or A1M12_RS09475 or A1M12_RS09470 or (A1M12_RS09460 or A1M12_RS05520) | -
GLYLEUPEPT1tc: Transport of Glycylleucine by the Apical Pept1 Amino Acid Transporters | Glycylleucine [extracellular space] + H+ [extracellular space] => Glycylleucine [cytosol] + H+ [cytosol] | several | - | A1M12_RS09465 or A1M12_RS09475 or A1M12_RS09470 or (A1M12_RS09460 or A1M12_RS05520) | -
GLYMETabc: Glycyl-L-methionine transport via ABC system | ATP [cytosol] + Glycyl-L-methionine [extracellular space] + H2O [cytosol] => ADP [cytosol] + Glycyl-L-methionine [cytosol] + H+ [cytosol] + phosphate [cytosol] | several | - | A1M12_RS09465 or A1M12_RS09475 or A1M12_RS09470 or (A1M12_RS09460 or A1M12_RS05520) | -
GLYPHEabc: Glycyl-L-phenylalanine transport via ABC system | ATP [cytosol] + Glycylphenylalanine [extracellular space] + H2O [cytosol] => ADP [cytosol] + Glycylphenylalanine [cytosol] + H+ [cytosol] + phosphate [cytosol] | several | - | A1M12_RS09465 or A1M12_RS09475 or A1M12_RS09470 or (A1M12_RS05520 or A1M12_RS09460) | -
GLYPROabc: Glycyl-L-proline transport via ABC system | ATP [cytosol] + Glycylproline [extracellular space] + H2O [cytosol] => ADP [cytosol] + Glycylproline [cytosol] + H+ [cytosol] + phosphate [cytosol] | several | - | A1M12_RS09465 or A1M12_RS09475 or A1M12_RS09470 or (A1M12_RS05520 or A1M12_RS09460) | -
GLYTYRabc: Glycyl-L-tyrosine transport via ABC system | ATP [cytosol] + Glycyl-L-tyrosine [extracellular space] + H2O [cytosol] => ADP [cytosol] + Glycyl-L-tyrosine [cytosol] + H+ [cytosol] + phosphate [cytosol] | several | - | A1M12_RS09465 or A1M12_RS09475 or A1M12_RS09470 or (A1M12_RS05520 or A1M12_RS09460) | -
H2Ot: H2O Transport via Diffusion | H2O [extracellular space] <=> H2O [cytosol] | several | - | - | -
H2td: hydrogen transport | Hydrogen [cytosol] <=> Hydrogen [extracellular space] | several | - | - | -
HEMEti: Heme transport via ABC system | ATP [cytosol] + H2O [cytosol] + Protoheme [extracellular space] => ADP [cytosol] + H+ [cytosol] + Protoheme [cytosol] + phosphate [cytosol] | several | 3.6.3.41 | - | -
HEXSabc: hexanesulfonate transport via ABC system | ATP [cytosol] + H2O [cytosol] + hexanesulfonate [extracellular space] => ADP [cytosol] + H+ [cytosol] + hexanesulfonate [cytosol] + phosphate [cytosol] | several | - | unknown gene and (A1M12_RS01200 or A1M12_RS01445) and unknown gene | -
HG2abc: Mercury (Hg+2) ABC transporter | ATP [cytosol] + H2O [cytosol] + Hg2+ [cytosol] => ADP [cytosol] + H+ [cytosol] + Hg2+ [extracellular space] + phosphate [cytosol] | several | - | A1M12_RS03315 or A1M12_RS12300 or A1M12_RS05275 | -
HYXNt: Hypoxanthine Transport | Hypoxanthine [extracellular space] <=> Hypoxanthine [cytosol] | several | - | A1M12_RS09165 or A1M12_RS07505 or A1M12_RS01875 | -
ILEt2r: L-isoleucine reversible transport via proton symport | H+ [extracellular space] + L-isoleucine [extracellular space] <=> H+ [cytosol] + L-isoleucine [cytosol] | several | - | (A1M12_RS12690 or A1M12_RS10910 or A1M12_RS05790) or A1M12_RS09745 | -
ISETACabc: isethionate transport via ABC system | ATP [cytosol] + H2O [cytosol] + Isethionic acid [extracellular space] => ADP [cytosol] + H+ [cytosol] + Isethionic acid [cytosol] + phosphate [cytosol] | several | - | unknown gene and (A1M12_RS01200 or A1M12_RS01445) and unknown gene | -
LACpts: Lactose transport via PEP:Pyr PTS | Lactose [extracellular space] + Phosphoenolpyruvate [cytosol] => Lactose 6-phosphate [cytosol] + Pyruvate [cytosol] | several | 2.8.3.1 | A1M12_RS01385 or A1M12_RS01390 or A1M12_RS01385 | -
LCYSTabc: L-cysteate transport via ABC system | L-cysteate(1-) [extracellular space] + ATP [cytosol] + H2O [cytosol] => L-cysteate(1-) [cytosol] + ADP [cytosol] + H+ [cytosol] + phosphate [cytosol] | several | - | unknown genes and (A1M12_RS01200 or A1M12_RS01445) | -
LEUt2r: L-leucine reversible transport via proton symport | H+ [extracellular space] + L-leucine [extracellular space] <=> H+ [cytosol] + L-leucine [cytosol] | several | - | (A1M12_RS05790 or A1M12_RS10910 or A1M12_RS12690) or A1M12_RS09745 | -
L_LACt2r: L-Lactate Reversible Transport via Proton Symport | H+ [extracellular space] + L-lactate [extracellular space] <=> H+ [cytosol] + L-lactate [cytosol] | several | - | A1M12_RS02900 | -
MALTabc: maltose transport via ABC system | ATP [cytosol] + H2O [cytosol] + Maltose [extracellular space] => ADP [cytosol] + H+ [cytosol] + Maltose [cytosol] + phosphate [cytosol] | several | 3.6.3.19 | (A1M12_RS01515 and A1M12_RS01520 and (A1M12_RS01525 or A1M12_RS10790)) or (A1M12_RS01510 or A1M12_RS10780 or A1M12_RS06410) | -
MALTpts: maltose transport via PEP:Pyr PTS | Maltose [extracellular space] + Phosphoenolpyruvate [cytosol] => Maltose 6-phosphate [cytosol] + Pyruvate [cytosol] | several | - | A1M12_RS04725 and A1M12_RS04485 and A1M12_RS04485 and unknown gene | -
MANTRabc: mannotriose transport via ABC transporter | ATP [cytosol] + H2O [cytosol] + mannotriose (beta-1,4) [extracellular space] => ADP [cytosol] + H+ [cytosol] + mannotriose (beta-1,4) [cytosol] + phosphate [cytosol] | several | - | - | -
MANabc: mannose transport via ABC transporter | ATP [cytosol] + H2O [cytosol] + D-Mannose [extracellular space] => ADP [cytosol] + H+ [cytosol] + D-Mannose [cytosol] + phosphate [cytosol] | several | - | - | -
MANpts: D-mannose transport via PEP:Pyr PTS | D-Mannose [extracellular space] + Phosphoenolpyruvate [cytosol] => D-Mannose 6-phosphate [cytosol] + Pyruvate [cytosol] | several | - | A1M12_RS04350 or (A1M12_RS04345 and (A1M12_RS11720 or A1M12_RS04340) and A1M12_RS04725 and unknown gene and (A1M12_RS11715 or A1M12_RS04340)) | -
MELIBt2r: Melibiose transport in via symport, reversible | H+ [extracellular space] + Melibiose [extracellular space] <=> H+ [cytosol] + Melibiose [cytosol] | several | - | A1M12_RS07120 | -
METALAabc: L-methionyl-L-alanine transport via ABC system | ATP [cytosol] + H2O [cytosol] + L-methionyl-L-alanine [extracellular space] => ADP [cytosol] + H+ [cytosol] + L-methionyl-L-alanine [cytosol] + phosphate [cytosol] | several | - | A1M12_RS09465 or A1M12_RS09475 or A1M12_RS09470 or (A1M12_RS05520 or A1M12_RS09460) | -
METDabc: D-methionine transport via ABC system | ATP [cytosol] + H2O [cytosol] + D-Methionine [extracellular space] => ADP [cytosol] + H+ [cytosol] + D-Methionine [cytosol] + phosphate [cytosol] | several | - | A1M12_RS02770 and unknown gene and A1M12_RS02765 | -
METSOX1abc: L-methionine S-oxide transport via ABC system | ATP [cytosol] + H2O [cytosol] + L-Methionine Sulfoxide [extracellular space] => ADP [cytosol] + H+ [cytosol] + L-Methionine Sulfoxide [cytosol] + phosphate [cytosol] | several | - | unknown gene and A1M12_RS02770 and A1M12_RS02765 | -
METSOX2abc: L-methionine R-oxide transport via ABC system | ATP [cytosol] + H2O [cytosol] + L-methionine-R-sulfoxide [extracellular space] => ADP [cytosol] + H+ [cytosol] + L-methionine-R-sulfoxide [cytosol] + phosphate [cytosol] | several | - | A1M12_RS02765 and unknown gene and A1M12_RS02770 | -
METabc: L-methionine transport via ABC system | ATP [cytosol] + H2O [cytosol] + L-methionine [extracellular space] => ADP [cytosol] + H+ [cytosol] + L-methionine [cytosol] + phosphate [cytosol] | several | - | unknown gene and A1M12_RS02770 and A1M12_RS02765 | -
MK7te: Menaquinone secretion (menaquinone 7) | Menaquinone 7 [extracellular space] => Menaquinone 7 [cytosol] | several | - | - | -
MNLpts: mannitol transport via PEP:Pyr PTS | D-Mannitol [extracellular space] + Phosphoenolpyruvate [cytosol] => D-Mannitol 1-phosphate [cytosol] + Pyruvate [cytosol] | several | - | A1M12_RS04725 and unknown genes | -
MNt2: manganese transport in via proton symport | H+ [extracellular space] + Mn2+ [extracellular space] => H+ [cytosol] + Mn2+ [cytosol] | several | - | - | -
MOPSabc: MOPS transport via ABC system | ATP [cytosol] + H2O [cytosol] + 3-(n-Morpholino)Propanesulfonic Acid [extracellular space] => ADP [cytosol] + H+ [cytosol] + 3-(n-Morpholino)Propanesulfonic Acid [cytosol] + phosphate [cytosol] | several | - | unknown genes and (A1M12_RS01200 or A1M12_RS01445) | -
MSO3abc: methanesulfonate transport via ABC system (periplasm) | ATP [cytosol] + H2O [cytosol] + methanesulfonate [extracellular space] => ADP [cytosol] + H+ [cytosol] + methanesulfonate [cytosol] + phosphate [cytosol] | several | - | unknown genes and (A1M12_RS01445 or A1M12_RS01200) | -
NACt2r: Nicotinic acid transport by proton symport reversible | H+ [cytosol] + Nicotinate [cytosol] <=> H+ [extracellular space] + Nicotinate [extracellular space] | several | - | - | -
NAt3_1: Sodium Proton Antiporter (H:Na Is 1:1) | H+ [extracellular space] + Sodium [cytosol] <=> H+ [cytosol] + Sodium [extracellular space] | several | - | (A1M12_RS00420 or A1M12_RS02725) or (unknown gene and (A1M12_RS02725 or A1M12_RS00420)) | -
NH4tb: Transport of Ammonium ion | Ammonium [extracellular space] <=> Ammonium [cytosol] | several | 3.2.1.18 | - | -
NO3abc: nitrate transport via ABC system | ATP [cytosol] + H2O [cytosol] + Nitrate [extracellular space] => ADP [cytosol] + H+ [cytosol] + Nitrate [cytosol] + phosphate [cytosol] | several | - | A1M12_RS01455 | -
O2t5i: O2 transport in via diffusion | O2 [extracellular space] => O2 [cytosol] | several | - | - | -
PBt: Lead (Pb+2) ABC transporter | ATP [cytosol] + H2O [cytosol] + Lead [cytosol] => ADP [cytosol] + H+ [cytosol] + Lead [extracellular space] + phosphate [cytosol] | several | - | A1M12_RS05275 or A1M12_RS12300 or A1M12_RS03315 | -
PHEt2r: L-phenylalanine reversible transport via proton symport | H+ [extracellular space] + L-phenylalanine [extracellular space] <=> H+ [cytosol] + L-phenylalanine [cytosol] | several | - | - | -
PIabc: phosphate transport via ABC system | ATP [cytosol] + H2O [cytosol] + phosphate [extracellular space] => ADP [cytosol] + H+ [cytosol] + 2 phosphate [cytosol] | several | 3.6.3.27 | A1M12_RS08065 and A1M12_RS08055 and A1M12_RS08070 and A1M12_RS08060 | -
PIt6bi: PIt6b irreversible | H+ [extracellular space] + phosphate [extracellular space] => H+ [cytosol] + phosphate [cytosol] | several | - | A1M12_RS14110 | -
PIt7ir | 3 Sodium [extracellular space] + phosphate [extracellular space] => 3 Sodium [cytosol] + phosphate [cytosol] | several | - | A1M12_RS04775 or A1M12_RS13160 | -
PNTOt4: Pantothenate sodium symporter | Sodium [extracellular space] + (R)-Pantothenate [extracellular space] => Sodium [cytosol] + (R)-Pantothenate [cytosol] | several | - | - | -
PPAt2r: Propionate transport via proton symport reversible | H+ [cytosol] + Propionate [cytosol] <=> H+ [extracellular space] + Propionate [extracellular space] | several | - | - | -
PPIt2e: Diphosphate export via proton symport | H+ [cytosol] + Diphosphate [cytosol] => H+ [extracellular space] + Diphosphate [extracellular space] | several | - | A1M12_RS14110 | -
PROabc: L-proline transport via ABC system | ATP [cytosol] + H2O [cytosol] + L-proline [extracellular space] => ADP [cytosol] + H+ [cytosol] + phosphate [cytosol] + L-proline [cytosol] | several | - | A1M12_RS00625 or A1M12_RS00630 | -
PTRCabc: Putrescine-ABC transport | ATP [cytosol] + H2O [cytosol] + Putrescine [extracellular space] => ADP [cytosol] + H+ [cytosol] + phosphate [cytosol] + Putrescine [cytosol] | several | 3.6.3.31 | unknown gene and (A1M12_RS11835 or A1M12_RS10110) and A1M12_RS10120 and (A1M12_RS05950 or A1M12_RS10125) and unknown gene and A1M12_RS10115 and unknown gene | -
RIBFLVt2r: riboflavin transport in via proton symport reversible | H+ [extracellular space] + Riboflavin [extracellular space] <=> H+ [cytosol] + Riboflavin [cytosol] | several | - | A1M12_RS03435 | -
SALCpts: salicin transport via PEP:Pyr PTS | Phosphoenolpyruvate [cytosol] + Salicin [extracellular space] => Pyruvate [cytosol] + Salicin 6-phosphate [cytosol] | several | - | (A1M12_RS07095 or A1M12_RS01075) and (A1M12_RS07095 or A1M12_RS01075) and (A1M12_RS07095 or A1M12_RS01075) and A1M12_RS04725 and unknown gene | -
SBTpts: D sorbitol transport via PEPPyr PTS | Phosphoenolpyruvate [cytosol] + D-glucitol [extracellular space] => Pyruvate [cytosol] + D-Sorbitol 6-phosphate [cytosol] | several | - | unknown gene and A1M12_RS04725 and unknown genes | -
SERt2r: L-serine reversible transport via proton symport | H+ [extracellular space] + L-serine [extracellular space] <=> H+ [cytosol] + L-serine [cytosol] | several | - | - | -
SHEMEabc: Siroheme transport via ABC system | ATP [cytosol] + H2O [cytosol] + Siroheme [extracellular space] => ADP [cytosol] + H+ [cytosol] + phosphate [cytosol] + Siroheme [cytosol] | several | - | - | -
SO4t2: sulfate transport in via proton symport | H+ [extracellular space] + sulfate [extracellular space] <=> H+ [cytosol] + sulfate [cytosol] | several | - | A1M12_RS04505 | -
SPMDabc: spermidine transport via ABC system | ATP [cytosol] + H2O [cytosol] + Spermidine [extracellular space] => ADP [cytosol] + H+ [cytosol] + phosphate [cytosol] + Spermidine [cytosol] | several | 3.6.3.31 | (A1M12_RS05950 or A1M12_RS10125) and unknown gene and A1M12_RS10115 and unknown genes and A1M12_RS10120 and (A1M12_RS11835 or A1M12_RS10110) | -
STYSabc: stachyose transport via ABC system (import) | ATP [cytosol] + H2O [cytosol] + Stachyose [extracellular space] => ADP [cytosol] + H+ [cytosol] + phosphate [cytosol] + Stachyose [cytosol] | several | - | - | -
SUCCt2r: succinate transport via proton symport | H+ [extracellular space] + Succinate [extracellular space] <=> H+ [cytosol] + Succinate [cytosol] | several | - | - | -
SUCpts: sucrose transport via PEP:Pyr PTS | Phosphoenolpyruvate [cytosol] + Sucrose [extracellular space] => Pyruvate [cytosol] + Sucrose 6-phosphate [cytosol] | several | 2.7.1.69 | A1M12_RS04725 and unknown gene and (A1M12_RS13680 or A1M12_RS06740) and (A1M12_RS06740 or A1M12_RS13680) | -
SULFACabc: sulfoacetate transport via ABC system | ATP [cytosol] + H2O [cytosol] + sulfoacetate [extracellular space] => ADP [cytosol] + H+ [cytosol] + phosphate [cytosol] + sulfoacetate [cytosol] | several | - | unknown gene and (A1M12_RS01445 or A1M12_RS01200) and unknown gene | -
TAURabc: taurine transport via ABC system | ATP [cytosol] + H2O [cytosol] + Taurine [extracellular space] => ADP [cytosol] + H+ [cytosol] + phosphate [cytosol] + Taurine [cytosol] | several | 3.6.3.36 | ((A1M12_RS01445 or A1M12_RS01200) and unknown genes or A1M12_RS01455 | -
THMt3: Thiamine Transport in via Proton Antiport | H+ [cytosol] + Thiamin [extracellular space] <=> H+ [extracellular space] + Thiamin [cytosol] | several | - | - | -
THRt2r: L-threonine reversible transport via proton symport | H+ [extracellular space] + L-threonine [extracellular space] <=> H+ [cytosol] + L-threonine [cytosol] | several | - | - | -
TREpts: trehalose transport via PEP:Pyr PTS | Phosphoenolpyruvate [cytosol] + Trehalose [extracellular space] => Pyruvate [cytosol] + alpha,alpha-Trehalose 6-phosphate [cytosol] | several | 2.7.1.69 | unknown genes and A1M12_RS04725 and unknown gene | -
TRPt2r: L-tryptophan reversible transport via proton symport | H+ [extracellular space] + L-tryptophan [extracellular space] <=> H+ [cytosol] + L-tryptophan [cytosol] | several | - | A1M12_RS13610 | -
TYRt2r: L-tyrosine reversible transport via proton symport | H+ [extracellular space] + L-tyrosine [extracellular space] <=> H+ [cytosol] + L-tyrosine [cytosol] | several | - | - | -
URAt2r: uracil transport in via proton symport reversible | H+ [extracellular space] + uracil [extracellular space] <=> H+ [cytosol] + uracil [cytosol] | several | - | A1M12_RS14365 | -
VALt2r: L-valine reversible transport via proton symport | H+ [extracellular space] + L-valine [extracellular space] <=> H+ [cytosol] + L-valine [cytosol] | several | - | (A1M12_RS10910 or A1M12_RS05790 or A1M12_RS12690) or A1M12_RS09745 | -
ZNabc: zinc transport via ABC system | ATP [cytosol] + H2O [cytosol] + Zinc [extracellular space] => ADP [cytosol] + H+ [cytosol] + phosphate [cytosol] + Zinc [cytosol] | several | 3.6.3.5 | A1M12_RS14435 and A1M12_RS03340 and A1M12_RS14430 | -
r1144: Major Facilitator (Mfs) Tcdb:2.A.18.6.3 | L-glutamate [extracellular space] + Sodium [extracellular space] => L-glutamate [cytosol] + Sodium [cytosol] | several | - | (A1M12_RS12770 or A1M12_RS00435) or A1M12_RS09840 | -
r1667: Y+Lat2 Utilized Transport | L-arginine [extracellular space] + Ornithine [cytosol] <=> L-arginine [cytosol] + Ornithine [extracellular space] | several | - | A1M12_RS01495 or A1M12_RS07075 or A1M12_RS14465 or A1M12_RS06630 or A1M12_RS11670 | -
r2137: Major Facilitator(MFS) TCDB:2.A.1.14.6 | Chloride [extracellular space] <=> Chloride [cytosol] | several | - | A1M12_RS01275 | -
Cuabc: Copper transport via ABC system | ATP [cytosol] + Cu2+ [extracellular space] + H2O [cytosol] => ADP [cytosol] + Cu2+ [cytosol] + H+ [cytosol] + phosphate [cytosol] | several | 3.6.3.4 | A1M12_RS05275 or A1M12_RS03315 or A1M12_RS12300 | -
Cut1: Copper export via ATPase | ATP [cytosol] + Cu2+ [cytosol] + H2O [cytosol] => ADP [cytosol] + Cu2+ [extracellular space] + H+ [cytosol] + phosphate [cytosol] | several | 3.6.3, 3.6.3.4 | A1M12_RS03315 or A1M12_RS12300 or A1M12_RS05275 | -
HKt: H+/K+ Gastric/Non-Gastric P-ATPase And ABC ATPase | ATP [cytosol] + H2O [cytosol] + potassium [extracellular space] => ADP [cytosol] + H+ [extracellular space] + potassium [cytosol] + phosphate [cytosol] | several | 3.6.3.10, 3.6.3.12 | A1M12_RS14135 or A1M12_RS14130 or A1M12_RS14140 | -
Kt1r: potassium transport via uniport reversible (facilitated diffusion) | potassium [extracellular space] <=> potassium [cytosol] | several | - | - | -
Kt3: potassium proton antiporter irreversible | H+ [extracellular space] + potassium [cytosol] => H+ [cytosol] + potassium [extracellular space] | several | - | A1M12_RS09375 or A1M12_RS09370 | -
MG2abc: magnesium transport via ABC system | ATP [cytosol] + H2O [cytosol] + magnesium [extracellular space] => ADP [cytosol] + H+ [cytosol] + magnesium [cytosol] + phosphate [cytosol] | several | 3.6.3.2 | - | -
MGt5: magnesium transport in/out via permease (no H+) | magnesium [cytosol] <=> magnesium [extracellular space] | several | - | A1M12_RS10665 | -
RIBABCte: D-ribose transport out via ABC system | ATP [cytosol] + H2O [cytosol] + D-ribose [cytosol] => ADP [cytosol] + H+ [cytosol] + phosphate [cytosol] + D-ribose [extracellular space] | several | - | A1M12_RS06785 and A1M12_RS06790 and A1M12_RS06775 and A1M12_RS06780 | -
RIBabc: D-ribose transport via ABC system | ATP [cytosol] + H2O [cytosol] + D-ribose [extracellular space] => ADP [cytosol] + H+ [cytosol] + phosphate [cytosol] + D-ribose [cytosol] | several | 3.6.3.17 | A1M12_RS06780 and A1M12_RS06785 and A1M12_RS06790 and A1M12_RS06775 | -